Organism: Beta vulgaris
Source: MapMan bin assignment (PLAZA 5.0)

Genes assigned to this bin (3):
- EL10Ac1g00863
- EL10Ac6g15763
- EL10Ac6g14482

MapMan bin: Protein homeostasis > proteolysis > metallopeptidase activities > aminopeptidase activities > M24-class methionyl aminopeptidase (MAP1)
Identifier: 19.4.5.6.1
Parent bin: Protein homeostasis > proteolysis > metallopeptidase activities > aminopeptidase activities
